Organism: Mus musculus
Source: Rat Genome Database disease ontology annotations
Evidence codes: ISO sequence orthology

Genes annotated directly (11):
- Rassf2 (Ras association (RalGDS/AF-6) domain family member 2): ISO from CTD PMID:17013896
- Cyp2a5 (cytochrome P450, family 2, subfamily a, polypeptide 5): ISO from CTD PMID:16377082
- Wif1 (Wnt inhibitory factor 1): ISO from CTD PMID:17384664
- Mmp2 (matrix metallopeptidase 2): ISO from CTD PMID:17607721
- Tnfrsf19 (tumor necrosis factor receptor superfamily, member 19): ISO from CTD PMID:20512145
- Mecom (MDS1 and EVI1 complex locus): ISO from CTD PMID:20512145
- Ednra (endothelin receptor type A): ISO from CTD PMID:17032313
- Ctps1 (cytidine 5'-triphosphate synthase 1): ISO PMID:19302751
- Trp53 (transformation related protein 53): ISO from ClinVar PMID:10589545; ISO from GAD PMID:15118671
- Egfr (epidermal growth factor receptor): ISO from CTD PMID:21786012
- Ccnd1 (cyclin D1): onset, ISO PMID:18355450

Further genes annotated to more specific terms (66):
Arid1a, Atm, Atr, Bcl2, Braf, Brca1, Btk, Calr, Ccnd2, Cd163, Chrna5, Clptm1l, Cr2, Csf1r, Cxcr4, Cyp2e1, Dab2ip, Ddr2, Efnb2, Ep300, Erbb3, Ezh2, Fgfr4, Flt1, Fosl2,
Fubp1, Gpx1, Grin2a, Gstm1, Jak2, Kdm3a, Kdr, Kmt2c, Kmt2d, Map2k4, Mapk14, Mir132, Mir154, Mir196a-2, Mir222, Mir31, Mir423, Mst1r, Muc5b, Nos2, Nos3, Pik3ca, Ppia, Rac1, Rad52,
Smarca4, Snrpd1, Snrpe, Snrpf, Snrpg, Spen, Src, Stat3, Tert, Tet2, Tnfaip3, Trpa1, Vegfa, Wrap53, Xpc, Xrcc1

Disease: Nasopharyngeal Neoplasms
Tumors or cancer of the NASOPHARYNX.
Identifier: DOID:9005207
Synonyms: Nasopharyngeal Neoplasm; nasopharynx neoplasm; nasopharynx neoplasms
Parent terms: is a Pharyngeal Neoplasms; is a nasopharyngeal disease
Child terms with annotated genes: nasopharynx carcinoma (67)
